A KEGG organism pathway
Organism: Streptomyces albidicamelliae (Prokaryotes > Bacteria > Actinomycetota > Streptomyces)
Projected from a reference pathway through KEGG orthologs, so not all of it need apply to this organism.
Only part of this genome's gene assignments is listed here.

Reactions:
  cis-4-Hydroxy-D-proline => 1-Pyrroline-4-hydroxy-2-carboxylate. cis-4-Hydroxy-D-proline + Oxygen <=> 1-Pyrroline-4-hydroxy-2-carboxylate + Hydrogen peroxide (R04221, EC 1.4.3.3). Catalysed by D-amino-acid oxidase: N8I86_31305.
  D-Arginine => D-Ornithine. D-Arginine + H2O <=> D-Ornithine + Urea (R02458, EC 3.5.3.10). Catalysed by guanidinobutyrase / D-arginase: speB (N8I86_15215).
  D-Ornithine => 5-Amino-2-oxopentanoic acid. D-Ornithine + H2O + Oxygen <=> 5-Amino-2-oxopentanoic acid + Ammonia + Hydrogen peroxide (R02457, EC 1.4.3.3). Catalysed by D-amino-acid oxidase: N8I86_31305.
  D-Arginine => 5-Guanidino-2-oxopentanoate. D-Arginine + H2O + Oxygen <=> 5-Guanidino-2-oxopentanoate + Ammonia + Hydrogen peroxide (R02923, EC 1.4.3.3). Catalysed by D-amino-acid oxidase: N8I86_31305.
  L-Alanine <=> D-Alanine (R00401, EC 5.1.1.1). Catalysed by alanine racemase: alr (N8I86_22960).
  D-Glutamine => D-Glutamate. D-Glutamine + H2O <=> D-Glutamate + Ammonia (R01579, EC 3.5.1.2). Catalysed by glutaminase: N8I86_05385; phosphoribosylformylglycinamidine synthase subunit PurQ / glutaminase: purQ (N8I86_18935).
  D-Glutamate => UDP-N-acetylmuramoyl-L-alanyl-D-glutamate. ATP + UDP-N-acetylmuramoyl-L-alanine + D-Glutamate <=> ADP + Orthophosphate + UDP-N-acetylmuramoyl-L-alanyl-D-glutamate (R02783, EC 6.3.2.9). Catalysed by UDP-N-acetylmuramoylalanine--D-glutamate ligase: murD (N8I86_11675).
  D-Proline => 1-Pyrroline-2-carboxylate. D-Proline + Oxygen <=> 1-Pyrroline-2-carboxylate + Hydrogen peroxide (R02894, EC 1.4.3.3). Catalysed by D-amino-acid oxidase: N8I86_31305.
  LL-2,6-Diaminoheptanedioate <=> meso-2,6-Diaminoheptanedioate (R02735, EC 5.1.1.7). Catalysed by diaminopimelate epimerase: dapF (N8I86_27970).
  meso-2,6-Diaminoheptanedioate => L-Lysine. meso-2,6-Diaminoheptanedioate <=> L-Lysine + CO2 (R00451, EC 4.1.1.20). Catalysed by diaminopimelate decarboxylase: lysA (N8I86_25785).

This pathway is D-Amino acid metabolism - Streptomyces albidicamelliae.
KEGG pathway sabd00470
Class: Metabolism > Metabolism of other amino acids
